Ascorbate and aldarate metabolism - Blautia wexlerae
KEGG pathway bwx00053
Organism: Blautia wexlerae (Prokaryotes > Bacteria > Clostridia > Blautia)
Derived from the reference map by orthology, which does not show that the pathway is active here.
Class: Metabolism > Carbohydrate metabolism

Reactions
* Ascorbate => L-Ascorbate 6-phosphate. Protein N(pi)-phospho-L-histidine + Ascorbate <=> Protein histidine + L-Ascorbate 6-phosphate (R07671, EC 2.7.1.194). Catalysed by ascorbate PTS system EIIC component: NQ550_17795.
* L-Ascorbate 6-phosphate => 3-Dehydro-L-gulonate 6-phosphate. L-Ascorbate 6-phosphate + H2O <=> 3-Dehydro-L-gulonate 6-phosphate (R07677, EC 3.1.1.-). Catalysed by L-ascorbate 6-phosphate lactonase: ulaG (NQ550_17805).
* L-Ribulose 5-phosphate <=> D-Xylulose 5-phosphate (R05850, EC 5.1.3.4). Catalysed by L-ribulose-5-phosphate 4-epimerase: NQ550_00385, NQ550_08360, NQ550_17785.
* D-Glucuronolactone <=> D-Glucarate. D-Glucuronolactone + NAD+ + 2 H2O <=> D-Glucarate + NADH + H+ (R02957, EC 1.2.1.3). Catalysed by aldehyde dehydrogenase (NAD+): NQ550_11375.
* 2,5-Dioxopentanoate <=> 2-Oxoglutarate. 2,5-Dioxopentanoate + NADP+ + H2O <=> 2-Oxoglutarate + NADPH + H+ (R00264, EC 1.2.1.3). Catalysed by aldehyde dehydrogenase (NAD+): NQ550_11375.
